Organism: Mus musculus (translated from human by orthology)

Regulation collected from pathway and interaction resources:
- Ly6g6f acts on [this gene product] [Cellinker; PMID 32589946]
- Mpz acts on [this gene product] [Cellinker, Wojtowicz2020; PMID 32822567]

Target: Lilra5
Identifier: D3Z7A9